Sulfur metabolism in Streptoalloteichus hindustanus DSM 44523
Subsystem of EMBL GEMs Streptoalloteichus hindustanus DSM 44523, a genome-scale metabolic model of Streptoalloteichus hindustanus DSM 44523. It holds 4 reactions and 4 genes.
The model file names no subsystems; reactions are grouped by the subsystem or pathway that their identifiers have in BiGG, VMH, KEGG or MetaCyc, so a group may be only a fragment of its pathway.

reaction | equation | compartment | EC | gene rule | PMID
FDMOtau: FMNH2 dependent monooxygenase | Reduced FMN + O2 + Taurine -> Aminoacetaldehyde + FMN + H+ + H2O + Sulfite | cytosol | - | WP_073479567.1 | -
ALDD31: Aminoacetaldehyde oxidation | Aminoacetaldehyde + H2O + NAD+ -> Glycine + 2 H+ + NADH | cytosol | - | WP_073481678.1 | -
MSHAMID | H2O + Bimane conjugated mycothiol (mtb) -> 1D-myo-inositol 2-deoxy-D-glucopyranoside + Acetyl-cystine-bimane | cytosol | - | WP_073488178.1 | -
MSHS: Mycothiol synthase | Acetyl-CoA + Cys-1D-myo-inositol 2-deoxy-D-glucopyranoside -> CoA + Mycothiol (reduced) | cytosol | - | WP_083959337.1 | -

Genes: WP_073481678.1, WP_073479567.1, WP_073488178.1, WP_083959337.1